Organism: Vreelandella andesensis. Proteins placed by automatic annotation (unreviewed entries).

Sub-pathway: sn-glycerol 3-phosphate from glycerol
Step 1 of 1: glycerol kinase (EC 2.7.1.30). Genes: glpK (ELY33_13430, A0A3S0XSN4)
  glycerol + ATP = sn-glycerol 3-phosphate + ADP + H(+) [RHEA:21644]

Pathway: glycerol degradation via glycerol kinase pathway (polyol metabolism) in Vreelandella andesensis.
